Tetrahydrofolate interconversion in Vibrio brasiliensis LMG 20546

Class: One-carbon metabolism. Proteins placed by automatic annotation (unreviewed entries).

Member: glycine hydroxymethyltransferase (EC 2.1.2.1). Genes: glyA (VIBR0546_03785, E8LRT5), glyA (VIBR0546_09774, E8M0P6)
  (6R)-5,10-methylene-5,6,7,8-tetrahydrofolate + glycine + H2O = (6S)-5,6,7,8-tetrahydrofolate + L-serine [RHEA:15481]
Member: methylenetetrahydrofolate reductase (NADH) (EC 1.5.1.54); methylenetetrahydrofolate reductase [NAD(P)H] (EC 1.5.1.20). Genes: metF (VIBR0546_01198, E8LRY0)
  (6S)-5-methyl-5,6,7,8-tetrahydrofolate + NAD(+) = (6R)-5,10-methylene-5,6,7,8-tetrahydrofolate + NADH + H(+) [RHEA:19821]
Member: formate--tetrahydrofolate ligase (EC 6.3.4.3). Genes: fhs (VIBR0546_13755, E8LUX0)
  (6S)-5,6,7,8-tetrahydrofolate + formate + ATP = (6R)-10-formyltetrahydrofolate + ADP + phosphate [RHEA:20221]
Member: methenyltetrahydrofolate cyclohydrolase (EC 3.5.4.9); methylenetetrahydrofolate dehydrogenase (NADP(+)) (EC 1.5.1.5). Genes: folD (VIBR0546_02474, E8LYQ1)
  (6R)-5,10-methenyltetrahydrofolate + H2O = (6R)-10-formyltetrahydrofolate + H(+) [RHEA:23700]
  (6R)-5,10-methylene-5,6,7,8-tetrahydrofolate + NADP(+) = (6R)-5,10-methenyltetrahydrofolate + NADPH [RHEA:22812]
